Chorismate biosynthesis in Sungouiella intermedia

Class: Metabolic intermediate biosynthesis. Proteins placed by automatic annotation (unreviewed entries).

Sub-pathway: chorismate from D-erythrose 4-phosphate and phosphoenolpyruvate
Step 6 of 7: 3-phosphoshikimate 1-carboxyvinyltransferase (EC 2.5.1.19); 3-dehydroquinate synthase (EC 4.2.3.4); 3-dehydroquinate dehydratase (EC 4.2.1.10); shikimate dehydrogenase (NADP(+)) (EC 1.1.1.25); shikimate kinase (EC 2.7.1.71). Genes: SAMEA4029010_CIC11G00000004227 (A0A1L0BTH8)
  3-phosphoshikimate + phosphoenolpyruvate = 5-O-(1-carboxyvinyl)-3-phosphoshikimate + phosphate [RHEA:21256]
  7-phospho-2-dehydro-3-deoxy-D-arabino-heptonate = 3-dehydroquinate + phosphate [RHEA:21968]
  3-dehydroquinate = 3-dehydroshikimate + H2O [RHEA:21096]
  shikimate + NADP(+) = 3-dehydroshikimate + NADPH + H(+) [RHEA:17737]
  shikimate + ATP = 3-phosphoshikimate + ADP + H(+) [RHEA:13121]
Step 7 of 7: chorismate synthase (EC 4.2.3.5). Genes: SAMEA4029010_CIC11G00000001012 (A0A1L0BLK9)
  5-O-(1-carboxyvinyl)-3-phosphoshikimate = chorismate + phosphate [RHEA:21020]
